Pyridoxal phosphate biosynthesis in Leptolyngbya boryana IAM M-101

Genome GCF_002142475.1 (Cyanobacteriota); 5 of 8 orthologous groups present.

- PdxB, 4-phosphoerythronate dehydrogenase (COG1052; EC 1.1.1.290): LBWT_RS07820 (WP_017289805.1, 333 aa)
- dxs, Deoxyxylulose-5-phosphate synthase (COG1154; EC 2.2.1.7): LBWT_RS07735 (WP_017289821.1, 630 aa)
- pdxA, 4-hydroxy-L-threonine phosphate dehydrogenase PdxA (COG1995; EC 1.1.1.262): LBWT_RS16295 (WP_051077796.1, 339 aa)
- pdxJ, Pyridoxine 5'-phosphate synthase PdxJ (COG0854; EC 2.6.99.2): LBWT_RS25610 (WP_017286041.1, 240 aa)
- pdxH, Pyridoxine/pyridoxamine 5'-phosphate oxidase (COG0259; EC 1.4.3.5): LBWT_RS10500 (WP_026148769.1, 213 aa)
Not found in this genome: pdxK (COG2240), SNZ1 (COG0214), SNZ2 (COG0311)
